Organism: Diceros bicornis minor. Proteins placed by automatic annotation (unreviewed entries).

Sub-pathway: protein N(6)-(lipoyl)lysine from lipoate
Step 2 of 2: lipoyl amidotransferase (EC 2.3.1.200). Genes: HPG69_011319 (A0A7J7FDP0)
  N(6)-[(R)-lipoyl]-L-lysyl-[glycine-cleavage complex H protein] + L-lysyl-[lipoyl-carrier protein] = L-lysyl-[glycine-cleavage complex H protein] + N(6)-[(R)-lipoyl]-L-lysyl-[lipoyl-carrier protein] [RHEA:16413]
  (R)-lipoyl-5'-AMP + L-lysyl-[lipoyl-carrier protein] = N(6)-[(R)-lipoyl]-L-lysyl-[lipoyl-carrier protein] + AMP + 2 H(+) [RHEA:20473]

Pathway: protein lipoylation via exogenous pathway (protein modification) in Diceros bicornis minor.
